Organism: Chryseomicrobium excrementi. Proteins placed by automatic annotation (unreviewed entries).

Sub-pathway: CTP from cytidine
Step 1 of 3: uridine/cytidine kinase (EC 2.7.1.48). Genes: udk (CQS04_01170, A0A2M9F3W5)
  uridine + ATP = UMP + ADP + H(+) [RHEA:16825]
  cytidine + ATP = CMP + ADP + H(+) [RHEA:24674]

Pathway: CTP biosynthesis via salvage pathway (pyrimidine metabolism) in Chryseomicrobium excrementi.
